Organism: Emergomyces africanus. Proteins placed by automatic annotation (unreviewed entries).

Sub-pathway: S-methyl-5-thio-alpha-D-ribose 1-phosphate from S-methyl-5'-thioadenosine (phosphorylase route)
Step 1 of 1: S-methyl-5'-thioadenosine phosphorylase (EC 2.4.2.28). Genes: ACJ72_00117 (A0A1B7P8X3)
  S-methyl-5'-thioadenosine + phosphate = 5-(methylsulfanyl)-alpha-D-ribose 1-phosphate + adenine [RHEA:11852]

Sub-pathway: L-methionine from S-methyl-5-thio-alpha-D-ribose 1-phosphate
Step 2 of 6: methylthioribulose 1-phosphate dehydratase (EC 4.2.1.109). Genes: MDE1 (ACJ72_02293, A0A1B7P2T3)
  5-(methylsulfanyl)-D-ribulose 1-phosphate = 5-methylsulfanyl-2,3-dioxopentyl phosphate + H2O [RHEA:15549]
Step 5 of 6: acireductone dioxygenase (Fe(2+)-requiring) (EC 1.13.11.54); acireductone dioxygenase (Ni(2+)-requiring) (EC 1.13.11.53). Genes: ADI1 (ACJ72_07443, A0A1B7NN56)
  1,2-dihydroxy-5-(methylsulfanyl)pent-1-en-3-one + O2 = 4-methylsulfanyl-2-oxobutanoate + formate + 2 H(+) [RHEA:24504]
  1,2-dihydroxy-5-(methylsulfanyl)pent-1-en-3-one + O2 = 3-(methylsulfanyl)propanoate + CO + formate + 2 H(+) [RHEA:14161]

Pathway: L-methionine biosynthesis via salvage pathway (amino-acid biosynthesis) in Emergomyces africanus.
